Gut microbiome atlas model msp_0969: Fatty acid biosynthesis
Organism: Olsenella provencensis (metagenomic species pangenome msp_0969)
34 reactions.
The model file names no subsystems; reactions are grouped by the subsystem or pathway that their identifiers have in BiGG, VMH, KEGG or MetaCyc, so a group may be only a fragment of its pathway.

reaction | equation | compartment | EC | gene rule | PMID
rxn00533: Acetyl-CoA:carbon-dioxide ligase (ADP-forming) | ATP + Acetyl-CoA + H2CO3 <-> ADP + Phosphate + H+ + Malonyl-CoA | cytosol | 6.4.1.2 | - | -
rxn05465: malonyl-ACP:[acyl-carrier-protein] transferase | Malonyl-CoA + ACP <-> CoA + Malonyl-acyl-carrierprotein- | cytosol | 2.3.1.0, 2.3.1.39, 2.3.1.85, 2.3.1.86 | - | -
rxn05343: Octanoyl-[acyl-carrier protein]:malonyl-[acyl-carrier-protein] | H+ + Octanoyl-ACP + Malonyl-acyl-carrierprotein- -> CO2 + 3-oxodecanoyl-acp + ACP | cytosol | 2.3.1.41, 2.3.1.85, 2.3.1.86, 2.3.1.179, 2.3.1.180 | - | -
rxn05338: (3R)-3-Hydroxydecanoyl-[acyl-carrier-protein]:NADP+ oxidoreductase | NADPH + H+ + 3-oxodecanoyl-acp -> NADP + (R)-3-Hydroxydecanoyl-[acyl-carrier protein] | cytosol | 1.1.1.100, 2.3.1.85, 2.3.1.86 | - | -
rxn05333: (3R)-3-Hydroxybutanoyl-[acyl-carrier-protein] hydro-lyase | (R)-3-Hydroxydecanoyl-[acyl-carrier protein] <-> H2O + (2E)-Decenoyl-[acp] | cytosol | 2.3.1.85, 2.3.1.86, 4.2.1.58, 4.2.1.60, 4.2.1.61 | - | -
rxn05327: Decanoyl-[acyl-carrier protein]:malonyl-CoA | NADH + H+ + (2E)-Decenoyl-[acp] -> NAD + Decanoyl-ACP | cytosol | 1.3.1.9, 2.3.1.86 | - | -
rxn05348: Decanoyl-[acyl-carrier protein]:malonyl-[acyl-carrier-protein] | H+ + Decanoyl-ACP + Malonyl-acyl-carrierprotein- -> CO2 + 3-oxododecanoyl-acp + ACP | cytosol | 2.3.1.41, 2.3.1.85, 2.3.1.86, 2.3.1.179, 2.3.1.180 | - | -
rxn05340: (3R)-3-Hydroxydodecanoyl-[acyl-carrier-protein]:NADP+ oxidoreductase | NADPH + H+ + 3-oxododecanoyl-acp -> NADP + D-3-Hydroxydodecanoyl-[acp] | cytosol | 1.1.1.100, 2.3.1.85, 2.3.1.86 | - | -
rxn05331: (3R)-3-Hydroxybutanoyl-[acyl-carrier-protein] hydro-lyase | D-3-Hydroxydodecanoyl-[acp] <-> H2O + (2E)-Dodecenoyl-[acp] | cytosol | 2.3.1.85, 2.3.1.86, 4.2.1.58, 4.2.1.60, 4.2.1.61 | - | -
rxn05324: Dodecanoyl-[acyl-carrier protein]:malonyl-CoA | NADH + H+ + (2E)-Dodecenoyl-[acp] -> NAD + Dodecanoyl-ACP | cytosol | 1.3.1.9, 2.3.1.86 | - | -
rxn05345: dodecanoyl-[acyl-carrier-protein]:malonyl-[acyl-carrier-protein] | H+ + Dodecanoyl-ACP + Malonyl-acyl-carrierprotein- -> CO2 + 3-oxotetradecanoyl-acp + ACP | cytosol | 2.3.1.41, 2.3.1.85, 2.3.1.86, 2.3.1.179, 2.3.1.180 | - | -
rxn05342: (3R)-3-Hydroxytetradecanoyl-[acyl-carrier-protein]:NADP+ | NADPH + H+ + 3-oxotetradecanoyl-acp -> NADP + HMA | cytosol | 1.1.1.100, 2.3.1.85, 2.3.1.86 | - | -
rxn05335: (3R)-3-Hydroxypalmitoyl-[acyl-carrier-protein] hydro-lyase | HMA <-> H2O + (2E)-Tetradecenoyl-[acp] | cytosol | 2.3.1.85, 2.3.1.86, 4.2.1.61 | - | -
rxn05323: Tetradecanoyl-[acyl-carrier protein]:malonyl-CoA | NADH + H+ + (2E)-Tetradecenoyl-[acp] -> NAD + Myristoyl-ACP | cytosol | 1.3.1.9, 2.3.1.86 | - | -
rxn05344: Tetradecanoyl-[acyl-carrier protein]:malonyl-[acyl-carrier-protein] | H+ + Myristoyl-ACP + Malonyl-acyl-carrierprotein- -> CO2 + 3-oxohexadecanoyl-acp + ACP | cytosol | 2.3.1.41, 2.3.1.85, 2.3.1.86, 2.3.1.179, 2.3.1.180 | - | -
rxn05336: (3R)-3-Hydroxypalmitoyl-[acyl-carrier-protein]:NADP+ oxidoreductase | NADPH + H+ + 3-oxohexadecanoyl-acp -> NADP + R-3-hydroxypalmitoyl-acyl-carrierprotein- | cytosol | 1.1.1.100, 2.3.1.85, 2.3.1.86 | - | -
rxn05332: (3R)-3-Hydroxypalmitoyl-[acyl-carrier-protein] hydro-lyase | R-3-hydroxypalmitoyl-acyl-carrierprotein- <-> H2O + (2E)-Hexadecenoyl-[acp] | cytosol | 2.3.1.85, 2.3.1.86, 4.2.1.61 | - | -
rxn05328: Hexadecanoyl-[acyl-carrier protein]:malonyl-CoA | NADH + H+ + (2E)-Hexadecenoyl-[acp] -> NAD + hexadecanoyl-acp | cytosol | 1.3.1.9, 2.3.1.86 | - | -
rxn05346: butyryl-[acyl-carrier protein]:malonyl-[acyl-carrier-protein] | H+ + Butyryl-ACP + Malonyl-acyl-carrierprotein- -> CO2 + 3-Oxohexanoyl-[acp] + ACP | cytosol | 2.3.1.41, 2.3.1.85, 2.3.1.86, 2.3.1.179, 2.3.1.180 | - | -
rxn05337: (3R)-3-Hydroxyhexanoyl-[acyl-carrier-protein]:NADP+ oxidoreductase | NADPH + H+ + 3-Oxohexanoyl-[acp] -> NADP + D-3-Hydroxyhexanoyl-[acp] | cytosol | 1.1.1.100, 2.3.1.85, 2.3.1.86 | - | -
rxn05330: (3R)-3-Hydroxybutanoyl-[acyl-carrier-protein] hydro-lyase | D-3-Hydroxyhexanoyl-[acp] <-> H2O + (2E)-Hexenoyl-[acp] | cytosol | 2.3.1.85, 2.3.1.86, 4.2.1.58 | - | -
rxn05326: Hexanoyl-[acyl-carrier protein]:malonyl-CoA | NADH + H+ + (2E)-Hexenoyl-[acp] -> NAD + Hexanoyl-ACP | cytosol | 1.3.1.9, 2.3.1.86 | - | -
rxn05350: hexanoyl-[acyl-carrier protein]:malonyl-[acyl-carrier-protein] | H+ + Hexanoyl-ACP + Malonyl-acyl-carrierprotein- -> CO2 + 3-oxooctanoyl-acp + ACP | cytosol | 2.3.1.41, 2.3.1.85, 2.3.1.86, 2.3.1.179, 2.3.1.180 | - | -
rxn05341: (3R)-3-Hydroxyoctanoyl-[acyl-carrier-protein]:NADP+ oxidoreductase | NADPH + H+ + 3-oxooctanoyl-acp -> NADP + (R)-3-Hydroxyoctanoyl-[acyl-carrier protein] | cytosol | 1.1.1.100, 2.3.1.85, 2.3.1.86 | - | -
rxn05334: (3R)-3-Hydroxybutanoyl-[acyl-carrier-protein] hydro-lyase | (R)-3-Hydroxyoctanoyl-[acyl-carrier protein] <-> H2O + (2E)-Octenoyl-[acp] | cytosol | 2.3.1.85, 2.3.1.86, 4.2.1.58, 4.2.1.59, 4.2.1.61 | - | -
rxn05325: Octanoyl-[acyl-carrier protein]:malonyl-CoA | NADH + H+ + (2E)-Octenoyl-[acp] -> NAD + Octanoyl-ACP | cytosol | 1.3.1.9, 2.3.1.86 | - | -
rxn05347: Acyl-[acyl-carrier-protein]:malonyl-[acyl-carrier-protein] | H+ + Malonyl-acyl-carrierprotein- + Acetyl-ACP -> CO2 + Acetoacetyl-ACP + ACP | cytosol | 2.3.1.41, 2.3.1.85, 2.3.1.86, 2.3.1.179, 2.3.1.180 | - | -
rxn05339: (3R)-3-Hydroxybutanoyl-[acyl-carrier protein]:NADP+ oxidoreductase | NADP + (R)-3-Hydroxybutanoyl-[acyl-carrier protein] <-> NADPH + H+ + Acetoacetyl-ACP | cytosol | 1.1.1.100, 2.3.1.85, 2.3.1.86 | - | -
rxn00947: Palmitate:CoA ligase (AMP-forming) | ATP + CoA + H+ + Palmitate -> PPi + AMP + Palmitoyl-CoA | cytosol | 6.2.1.3 | - | -
rxn05329: (3R)-3-Hydroxybutanoyl-[acyl-carrier-protein] hydro-lyase | (R)-3-Hydroxybutanoyl-[acyl-carrier protein] <-> H2O + But-2-enoyl-[acyl-carrier protein] | cytosol | 4.2.1.58 | - | -
rxn05322: Butyryl-[acyl-carrier protein]:malonyl-CoA | NADH + H+ + But-2-enoyl-[acyl-carrier protein] -> NAD + Butyryl-ACP | cytosol | 1.3.1.9, 2.3.1.86 | - | -
rxn07577: 3oxoacyl-acp reductase (c18:0) | NADPH + H+ + 3-Oxostearoyl-[acp] -> NADP + 3-Hydroxystearoyl-[acp] | cytosol | 1.1.1.100 | - | -
rxn07578: 3hydroxyacyl-acp dehydratase (c18:0) | H2O + (2E)-Octadecenoyl-[acp] -> 3-Hydroxystearoyl-[acp] | cytosol | 4.2.1.- | - | -
rxn07579 | NADH + H+ + (2E)-Octadecenoyl-[acp] -> NAD + Stearoyl-[acyl-carrier protein] | cytosol | 1.3.1.- | - | -